A KEGG organism pathway
Organism: Gottschalkiaceae bacterium SANA (Prokaryotes > Bacteria > other Bacillota > unclassified Gottschalkiaceae)
Derived from the reference map by orthology, which does not show that the pathway is active here.
Only part of this genome's gene assignments is listed here.

[Reactions]
* L-Aspartate => L-Asparagine. ATP + L-Aspartate + Ammonia <=> AMP + Diphosphate + L-Asparagine (R00483, EC 6.3.1.1). Catalysed by aspartate--ammonia ligase: asnA (SANA_26080).
* Dhurrin => (S)-4-Hydroxymandelonitrile. Dhurrin + H2O <=> (S)-4-Hydroxymandelonitrile + beta-D-Glucose (R10035, EC 3.2.1.21). Catalysed by beta-glucosidase: SANA_02820.
* Glycine <=> L-Serine. 5,10-Methylenetetrahydrofolate + Glycine + H2O <=> Tetrahydrofolate + L-Serine (R00945, EC 2.1.2.1). Catalysed by glycine hydroxymethyltransferase: SANA_18250.
* Prunasin => Mandelonitrile. Prunasin + H2O <=> Mandelonitrile + D-Glucose (R02558, EC 3.2.1.21). Catalysed by beta-glucosidase: SANA_02820.
* Amygdalin => Prunasin. Prunasin + D-Glucose <=> Amygdalin + H2O (R02985, EC 3.2.1.21). Catalysed by beta-glucosidase: SANA_02820.
* Lotaustralin => (2R)-2-Hydroxy-2-methylbutanenitrile. Lotaustralin + H2O <=> (2R)-2-Hydroxy-2-methylbutanenitrile + beta-D-Glucose (R10039, EC 3.2.1.21). Catalysed by beta-glucosidase: SANA_02820.
* Linamarin => Acetone cyanohydrin. Linamarin + H2O <=> Acetone cyanohydrin + beta-D-Glucose (R10040, EC 3.2.1.21). Catalysed by beta-glucosidase: SANA_02820.

Name of this pathway: Cyanoamino acid metabolism - Gottschalkiaceae bacterium SANA
KEGG pathway gbx00460
Class: Metabolism > Metabolism of other amino acids
